Phospholipid metabolism in Aspergillus oryzae
Subsystem of iWV1314 (panAsp-GEM), a genome-scale metabolic model of Aspergillus oryzae. It holds 62 reactions and 45 genes.

reaction | equation | compartment | EC | gene rule | PMID
r1504: Diacylglycerol pyrophosphate phosphatase | diacylglycerol pyrophosphate → phosphatidate + phosphate | cytosol | 3.1.3.-, 3.1.3.4 | AO090023000308 | -
r1500: Diacylglycerol pyrophosphate phosphatase | phosphatidate → diglycerides + phosphate | cytosol | 3.1.3.-, 3.1.3.4 | AO090023000308 | -
r1509: Ethanolaminephosphotransferase. | CDP-ethanolamine + diglycerides ⇌ CMP + phosphatidylethanolamines | cytosol | 2.7.8.1 | AO090020000334 | -
r1541: Phospholipase A | phosphatidylethanolamines + acyl-carrier protein → L-lysophosphatidylethanolamine + acyl-[acp] (for phospholipids) | cytosol | 3.1.1.4, 3.1.1.32 | AO090012000277 | -
r1496: Glycerol-3-phosphate acyltransferase | sn-glycerol 3-phosphate + acyl-[acp] (for phospholipids) → 1-acyl-sn-glycerol 3-phosphate + acyl-carrier protein | cytosol | 2.3.1.15 | AO090003001084 | -
r1540: Phospholipase A | phosphatidylcholines + acyl-carrier protein → lysophosphatidylcholine + acyl-[acp] (for phospholipids) | cytosol | 3.1.1.4, 3.1.1.32 | AO090012000277 | -
r1497: Glycerol-3-phosphate acyltransferase | sn-glycerol 3-phosphate + acyl-[acp] (for phospholipids) → 1-acyl-sn-glycerol 3-phosphate + acyl-carrier protein | cytosol | 2.3.1.15 | AO090701000835 | -
r1512: 1-acylglycerol-3-phosphate acyltransferase | 1-acyl-sn-glycerol 3-phosphate + acyl-[acp] (for phospholipids) → phosphatidate + acyl-carrier protein | cytosol | 2.3.1.51 | AO090011000843 | -
r1501: Diacylglycerol pyrophosphate phosphatase | phosphatidate → diglycerides + phosphate | cytosol | 3.1.3.-, 3.1.3.4 | AO090012000871 | -
r1510: Ethanolaminephosphotransferase. | CDP-choline + diglycerides → CMP + phosphatidylcholines | cytosol | 2.7.8.2 | AO090020000334 | -
r1542: Phospholipase D | H2O + phosphatidylcholines → choline + phosphatidate | cytosol | 3.1.4.4 | AO090005000433 | -
r1502: Diacylglycerol pyrophosphate phosphatase | phosphatidate → diglycerides + phosphate | cytosol | 3.1.3.-, 3.1.3.4 | AO090103000232 | -
r1511: Diacylglycerol cholinephosphotransferase | CDP-choline + diglycerides → CMP + phosphatidylcholines | cytosol | 2.7.8.2 | AO090005000648 | -
r1543: Phospholipase D | H2O + phosphatidylcholines → choline + phosphatidate | cytosol | 3.1.4.4 | AO090102000204 | -
r1503: Diacylglycerol pyrophosphate phosphatase | phosphatidate → diglycerides + phosphate | cytosol | 3.1.3.-, 3.1.3.4 | AO090023000635 | -
r1513: Phosphatidate cytidylyltransferase | CTP + phosphatidate ⇌ CDP-diacylglycerols + diphosphate | cytosol | 2.7.7.41 | AO090012000953 | -
r1514: Phosphatidate cytidylyltransferase | CTP + phosphatidate ⇌ CDP-diacylglycerols + diphosphate | cytosol | 2.7.7.41 | AO090023000648 | -
r1517: Phosphatidylserine synthase | CDP-diacylglycerols + L-serine ⇌ CMP + phosphatidylserine | cytosol | 2.7.8.8 | AO090009000203 | -
r1521: Phosphatidylserine decarboxylase | phosphatidylserine → CO2 + phosphatidylethanolamines | cytosol | 4.1.1.65 | AO090005001124 | -
r1554: Phosphatidylethanolamine N-methyltransferase | phosphatidylethanolamines + S-adenosyl-L-methionine → phosphatidyl-N-methylethanolamines + S-adenosyl-L-homocysteine | cytosol | 2.1.1.17 | AO090012000204 | -
r1555: Phospholipid methyltransferase | phosphatidyl-N-methylethanolamines + S-adenosyl-L-methionine → phosphatidyl-N-dimethylethanolamine + S-adenosyl-L-homocysteine | cytosol | 2.1.1.71 | AO090005001620 | -
r1556: Phospholipid methyltransferase | phosphatidyl-N-dimethylethanolamine + S-adenosyl-L-methionine → phosphatidylcholines + S-adenosyl-L-homocysteine | cytosol | 2.1.1.71 | AO090005001620 | -
r1544: Phospholipase D | H2O + phosphatidylcholines → choline + phosphatidate | cytosol | 3.1.4.4 | AO090020000034 | -
r1557: Spontaneous conversion | ammonium hydroxide + phosphatidate → H2O + phosphatidylamine | cytosol | - | - | -
r1545: Phospholipase D | H2O + phosphatidylcholines → choline + phosphatidate | cytosol | 3.1.4.4 | ZY111104 | -
r1522: Phosphatidylserine decarboxylase | phosphatidylserine → CO2 + phosphatidylethanolamines | cytosol | 4.1.1.65 | AO090012000733 | -
r1525: Phosphatidylserine decarboxylase | phosphatidylserine → CO2 + phosphatidylethanolamines | cytosol | 4.1.1.65 | ZY110723 | -
r1519: Phosphatidylinositol synthase | CDP-diacylglycerols + myo-inositol → CMP + 1-phosphatidyl-1D-myo-inositols | cytosol | 2.7.8.11 | AO090003001013 | -
r1528: Phosphatidylinositol 3-kinase | ATP + 1-phosphatidyl-1D-myo-inositols → ADP + 1-phosphatidyl-1D-myo-inositol 3-phosphates | cytosol | 2.7.1.137 | AO090011000608 | -
r1532: Phosphatidylinositol-3,4,5-trisphosphate 3-phosphatase | H2O + 1-phosphatidyl-1D-myo-inositol 3-phosphates → 1-phosphatidyl-1D-myo-inositol 4,5-bisphosphates + phosphate | cytosol | 3.1.3.67 | ZY006430 | -
r1536: Phosphoinositide phospholipase C | 1-phosphatidyl-1D-myo-inositol 4,5-bisphosphates → diglycerides + 1D-myo-inositol 1,4,5-trisphosphate | cytosol | 3.1.4.11 | AO090012000557 | -
r1537: Phosphoinositide phospholipase C | 1-phosphatidyl-1D-myo-inositol 4,5-bisphosphates → diglycerides + 1D-myo-inositol 1,4,5-trisphosphate | cytosol | 3.1.4.11 | AO090005001493 | -
r1538: Phosphoinositide phospholipase C | 1-phosphatidyl-1D-myo-inositol 4,5-bisphosphates → diglycerides + 1D-myo-inositol 1,4,5-trisphosphate | cytosol | 3.1.4.11 | AO090005001492 | -
r1539: Phosphoinositide phospholipase C | 1-phosphatidyl-1D-myo-inositol 4,5-bisphosphates → diglycerides + 1D-myo-inositol 1,4,5-trisphosphate | cytosol | 3.1.4.11 | AO090003000530 | -
r1529: Phosphatidylinositol 3-kinase | ATP + 1-phosphatidyl-1D-myo-inositols → ADP + 1-phosphatidyl-1D-myo-inositol 3-phosphates | cytosol | 2.7.1.137 | AO090120000393 | -
r1530: Phosphatidylinositol 3-kinase | ATP + 1-phosphatidyl-1D-myo-inositols → ADP + 1-phosphatidyl-1D-myo-inositol 3-phosphates | cytosol | 2.7.1.137 | AO090206000006 | -
r1531: Phosphatidylinositol 3-kinase | ATP + 1-phosphatidyl-1D-myo-inositols → ADP + 1-phosphatidyl-1D-myo-inositol 3-phosphates | cytosol | 2.7.1.137 | AO090020000426 | -
r1533: Phosphatidylinositol 4-kinase | ATP + 1-phosphatidyl-1D-myo-inositols → ADP + 1-phosphatidyl-1D-myo-inositol 4-phosphates | cytosol | 2.7.1.67 | AO090026000314 | -
r1535: Phosphatidylinositol-4-phosphate 5-kinase | ATP + 1-phosphatidyl-1D-myo-inositol 4-phosphates → ADP + 1-phosphatidyl-1D-myo-inositol 4,5-bisphosphates | cytosol | 2.7.1.68 | AO090020000081 | -
r1534: Phosphatidylinositol 4-kinase | ATP + 1-phosphatidyl-1D-myo-inositols → ADP + 1-phosphatidyl-1D-myo-inositol 4-phosphates | cytosol | 2.7.1.67 | AO090026000840 | -
r1520: Phosphatidylinositol synthase | CDP-diacylglycerols + myo-inositol → CMP + 1-phosphatidyl-1D-myo-inositols | cytosol | 2.7.8.11 | AO090005001121 | -
r1498: Glycerol-3-phosphate acyltransferase | glycerone phosphate + acyl-[acp] (for phospholipids) → acylglycerone phosphates + acyl-carrier protein | cytosol | 2.3.1.15 | AO090003001084 | -
r1526: Acylglycerone-phosphate reductase | acylglycerone phosphates + NADPH → 1-acyl-sn-glycerol 3-phosphate + NADP(+) | cytosol | 1.1.1.101 | AO090012000690 | -
r1527: Acylglycerone-phosphate reductase | acylglycerone phosphates + NADPH → 1-acyl-sn-glycerol 3-phosphate + NADP(+) | cytosol | 1.1.1.101 | AO090001000150 | -
r1499: Glycerol-3-phosphate acyltransferase | glycerone phosphate + acyl-[acp] (for phospholipids) → acylglycerone phosphates + acyl-carrier protein | cytosol | 2.3.1.15 | AO090701000835 | -
r1546: Lysophospholipase | H2O + lysophosphatidylcholine → monocarboxylic acid anion + Glycerophosphocholine | cytosol | 3.1.1.5 | AO090012000680 | -
r1547: Lysophospholipase | H2O + lysophosphatidylcholine → monocarboxylic acid anion + Glycerophosphocholine | cytosol | 3.1.1.5 | AO090023000685 | -
r1548: Lysophospholipase | H2O + lysophosphatidylcholine → monocarboxylic acid anion + Glycerophosphocholine | cytosol | 3.1.1.5 | AO090120000172 | -
r1549: Lysophospholipase | H2O + lysophosphatidylcholine → monocarboxylic acid anion + Glycerophosphocholine | cytosol | 3.1.1.5 | AO090701000473 | -
r1550: Lysophospholipase | H2O + lysophosphatidylcholine → monocarboxylic acid anion + Glycerophosphocholine | cytosol | 3.1.1.5 | AO090701000473 | -
r1551: Lysophospholipase | H2O + lysophosphatidylcholine → monocarboxylic acid anion + Glycerophosphocholine | cytosol | 3.1.1.5 | AO090012000680 | -
r1552: Lysophospholipase | H2O + lysophosphatidylcholine → monocarboxylic acid anion + Glycerophosphocholine | cytosol | 3.1.1.5 | AO090023000685 | -
r1553: Lysophospholipase | H2O + lysophosphatidylcholine → monocarboxylic acid anion + Glycerophosphocholine | cytosol | 3.1.1.5 | AO090102000492 | -
r1505: Diacylglycerol pyrophosphate phosphatase | diacylglycerol pyrophosphate → phosphatidate + phosphate | cytosol | 3.1.3.-, 3.1.3.4 | AO090023000635 | -
r1506: Phosphatidylglycerol phosphate phosphatase | phosphatidylglycerophosphate → phosphatidylglycerol + phosphate | mitochondrion | 3.1.3.27 | - | -
r1515: Phosphatidate cytidylyltransferase | CTP + phosphatidate ⇌ CDP-diacylglycerols + diphosphate | mitochondrion | 2.7.7.41 | AO090012000953 | -
r1507: CDP-diacylglycerol-glycerol-3-phosphate 3-phosphatidyltransferase | CDP-diacylglycerols + sn-glycerol 3-phosphate → cardiolipin + CMP | mitochondrion | 2.7.8.5 | AO090701000187 | -
r1508: CDP-diacylglycerol-glycerol-3-phosphate 3-phosphatidyltransferase | CDP-diacylglycerols + sn-glycerol 3-phosphate → cardiolipin + CMP | mitochondrion | 2.7.8.5 | ZY135516 | -
r1516: Phosphatidate cytidylyltransferase | CTP + phosphatidate ⇌ CDP-diacylglycerols + diphosphate | mitochondrion | 2.7.7.41 | AO090023000648 | -
r1518: Phosphatidylserine synthase | CDP-diacylglycerols + L-serine ⇌ CMP + phosphatidylserine | mitochondrion | 2.7.8.8 | AO090009000203 | -
r1523: Phosphatidylserine decarboxylase | phosphatidylserine → CO2 + phosphatidylethanolamines | mitochondrion | 4.1.1.65 | AO090005001124 | -
r1524: Phosphatidylserine decarboxylase | phosphatidylserine → CO2 + phosphatidylethanolamines | mitochondrion | 4.1.1.65 | AO090012000733 | -

Genes: AO090003001084, AO090701000835, AO090023000308, AO090012000871, AO090103000232, AO090023000635, AO090701000187, ZY135516, AO090020000334, AO090005000648, AO090011000843, AO090012000953, AO090023000648, AO090009000203, AO090003001013, AO090005001121, AO090005001124, AO090012000733, ZY110723, AO090012000690, AO090001000150, AO090011000608, AO090120000393, AO090206000006, AO090020000426, ZY006430, AO090026000314, AO090026000840, AO090020000081, AO090012000557, AO090005001493, AO090005001492, AO090003000530, AO090012000277, AO090005000433, AO090102000204, AO090020000034, ZY111104, AO090012000680, AO090023000685, AO090120000172, AO090701000473, AO090102000492, AO090012000204, AO090005001620